Vitamin E biosynthesis

Organism: Oryza australiensis
Source: Plant Reactome R-OAU-1119287; GO: vitamin E biosynthetic process (GO:0010189)

Inferred computationally, by protein orthology, from the curated rice pathway; names of forms and residue numbers follow that pathway's proteins.

Parent pathway: Cofactor biosyntheses

Steps in order:

Step 1. Conversion of HPP to HGTA
Reaction: HPP + O2 -> CO2 + HGTA
Location: cytosol
Enzyme or catalyst: Homologues of 4-hydroxylphenyl pyruvate dehydrogenase/glyoxalase family protein, 4-hydroxyphenylpyruvate dioxygenase activity (EC 1.13.11.27)
Where:
  HPP = 3-(4-hydroxyphenyl)pyruvate
  HGTA = homogentisate
  Homologues of 4-hydroxylphenyl pyruvate dehydrogenase/glyoxalase family protein = any of AuLcomp1508_c0_seq1, AuLcomp1509_c0_seq1
Follows, from another pathway: Tyrosine aminotransferase (in tyrosine degradation I)
Next: step 2
Leads on, in another pathway, to: Homogentisate 1,2-dioxygenase (in tyrosine degradation I)

Step 2. Conversion of HGTA to MPBQ
Reaction: HGTA [chloroplast stroma] + phytyl-PP [chloroplast stroma] -> 2-methyl-6-phytyl-1,4-benzoquinone [chloroplast stroma] + CO2 [chloroplast] + PPi [chloroplast]
Enzyme or catalyst: Homologues of HPT1 [chloroplast inner membrane], homogentisate phytyltransferase activity (EC 2.5.1.115)
Where:
  phytyl-PP = (E)-3,7,11,15-tetramethylhexadec-2-en-1-yl diphosphate
  2-methyl-6-phytyl-1,4-benzoquinone = (R,R)-2-methyl-6-phytylhydroquinone
  Homologues of HPT1 = any of AuLcomp5755_c0_seq1, AuLcomp5754_c0_seq1, AuLcomp5754_c0_seq2, AuLcomp5755_c0_seq2
Next: step 3, step 6

Step 3. Conversion of MPBQ to DMPBQ
Reaction: 2-methyl-6-phytyl-1,4-benzoquinone + AdoMet -> 2,3-dimethyl-6-phytyl-1,4-benzoquinone + AdoHcy
Location: chloroplast stroma
Enzyme or catalyst: Homologues of MPBQ methyltransferase [chloroplast inner membrane], methyltransferase activity (EC 2.1.1)
Where:
  AdoMet = S-adenosyl-L-methionine zwitterion
  2,3-dimethyl-6-phytyl-1,4-benzoquinone = (R,R)-2,3-dimethyl-6-phytylhydroquinone
  AdoHcy = S-adenosyl-L-homocysteine zwitterion
  Homologues of MPBQ methyltransferase = any of AuLcomp302_c0_seq1, AuLcomp301_c0_seq1
Next: step 4

Step 4. Conversion of DMPBQ to gamma-tocopherol
Reaction: 2,3-dimethyl-6-phytyl-1,4-benzoquinone -> gamma-tocopherol
Location: chloroplast stroma
Next: step 5

Step 5. Conversion of gamma-tocopherol to alpha-tocopherol
Reaction: AdoMet + gamma-tocopherol -> AdoHcy + alpha-tocopherol
Location: chloroplast stroma
Where:
  alpha-tocopherol = (R,R,R)-alpha-tocopherol

Step 6. Conversion of MPBQ to delta-tocopherol
Reaction: 2-methyl-6-phytyl-1,4-benzoquinone -> delta-tocopherol
Location: chloroplast stroma
Enzyme or catalyst: Homologues of 2,3-dimethyl-6-phytyl-1,4-benzoquinone cyclase, tocopherol cyclase activity (EC 5.5.1.24)
Where:
  Homologues of 2,3-dimethyl-6-phytyl-1,4-benzoquinone cyclase = any of AuLcomp6278_c0_seq1, AuLcomp6280_c0_seq1
Next: step 7

Step 7. Conversion of delta-tocopherol to beta-tocopherol
Reaction: delta-tocopherol + AdoMet -> beta-tocopherol + AdoHcy
Location: chloroplast stroma
Enzyme or catalyst: Homologues of delta-tocopherol methyltransferase, tocopherol C-methyltransferase activity (EC 2.1.1.95)
Where:
  Homologues of delta-tocopherol methyltransferase = any of AuLcomp1875_c0_seq2, AuLcomp1875_c0_seq1

Members (12): AuLcomp1508_c0_seq1, AuLcomp1509_c0_seq1, AuLcomp1875_c0_seq1, AuLcomp1875_c0_seq2, AuLcomp301_c0_seq1, AuLcomp302_c0_seq1, AuLcomp5754_c0_seq1, AuLcomp5754_c0_seq2, AuLcomp5755_c0_seq1, AuLcomp5755_c0_seq2, AuLcomp6278_c0_seq1, AuLcomp6280_c0_seq1